Methylamine degradation in Segniliparus rotundus DSM 44985

Class: One-carbon metabolism. Proteins placed by automatic annotation (unreviewed entries).

Other members. Genes: Srot_2135 (D6Z9F8)
